A KEGG organism pathway
Organism: Erwinia billingiae (Prokaryotes > Bacteria > Enterobacteria > Erwinia)
The steps and any description are KEGG's general ones. This genome's genes are matched to them by orthology.

## Reactions
L-Tyrosine <=> 3-(4-Hydroxyphenyl)pyruvate. L-Tyrosine + 2-Oxoglutarate <=> 3-(4-Hydroxyphenyl)pyruvate + L-Glutamate (R00734, EC 2.6.1.1, 2.6.1.57, 2.6.1.9). Catalysed by aspartate aminotransferase: EbC_39030, aatA (EbC_37460); aspartate aminotransferase: EbC_15200; histidinol-phosphate aminotransferase: hisC (EbC_29110); aromatic-amino-acid transaminase: tyrB (EbC_03190).
Succinate semialdehyde => Succinate. Succinate semialdehyde + NAD+ + H2O <=> Succinate + NADH + H+ (R00713, EC 1.2.1.16). Catalysed by succinate-semialdehyde dehydrogenase / glutarate-semialdehyde dehydrogenase: EbC_15560, EbC_28370, gabD (EbC_21340), EbC_40620.
Succinate semialdehyde => Succinate. Succinate semialdehyde + NADP+ + H2O <=> Succinate + NADPH + H+ (R00714, EC 1.2.1.16, 1.2.1.79). Catalysed by succinate-semialdehyde dehydrogenase / glutarate-semialdehyde dehydrogenase: EbC_15560, EbC_28370, gabD, EbC_40620.
3,4-Dihydroxyphenylethyleneglycol <=> 3,4-Dihydroxymandelaldehyde. 3,4-Dihydroxyphenylethyleneglycol + NAD+ <=> 3,4-Dihydroxymandelaldehyde + NADH + H+ (R04880, EC 1.1.1.1). Catalysed by S-(hydroxymethyl)glutathione dehydrogenase / alcohol dehydrogenase: adhC (EbC_29900), EbC_23190; acetaldehyde dehydrogenase / alcohol dehydrogenase: EbC_24010.

This pathway is Tyrosine metabolism - Erwinia billingiae.
KEGG pathway ebi00350
Class: Metabolism > Amino acid metabolism
